phaeogem Pylaiella littoralis: glyphosate degradation III
Organism: Pylaiella littoralis
5 reactions and 13 genes.

reaction | equation | compartment | EC | gene rule | PMID
INORGPYROPHOSPHAT-RXN: Pyrophosphate phosphohydrolase | H2O + diphosphate → H+ + 2 phosphate | cytosol | - | (P_littoralis_Contig489_5_1) or (P_littoralis_Contig77_60_4) or (P_littoralis_Contig9_104_1) or (P_littoralis_Contig81_30_1) or (P_littoralis_Contig179_12_1) or (P_littoralis_Contig1_167_1) or (P_littoralis_Contig294_9_6) or (P_littoralis_Contig406_74_1) | -
RXN-17957 | glyphosate + ATP → α-D-ribose-1-[N-(phosphonomethyl)glycine] 5-triphosphate + adenine | cytosol | - | P_littoralis_Contig428_53_1 | -
ADENPRIBOSYLTRAN-RXN: AMP:pyrophosphate phosphoribosyltransferase | adenine + 5-phospho-α-D-ribose 1-diphosphate → AMP + diphosphate | cytosol | - | (P_littoralis_Contig23_93_1 and P_littoralis_Contig23_94_1) or (P_littoralis_Contig23_93_1) or (P_littoralis_Contig23_94_1) | -
RXN-17958 | α-D-ribose-1-[N-(phosphonomethyl)glycine] 5-triphosphate + H2O → α-D-ribose-1-[N-(phosphonomethyl)glycine] 5-phosphate + diphosphate + H+ | cytosol | - | P_littoralis_Contig428_54_1 | -
RXN0-6710: phosphoribosyl 1,2-cyclic phosphodiesterase | 5-phospho-α-D-ribose 1,2-cyclic phosphate + H2O → H+ + α-D-ribose 1,5-bisphosphate | cytosol | - | P_littoralis_Contig10_215_2 | -